# Csf1r
Organism: Rattus norvegicus (translated from human by orthology)
Evidence: text mining, prediction, high-throughput screens or automatic expansion of pathway diagrams; not curated as such by hand
Identifier: D4ACA7

Text-mined or predicted regulation:
- Igf1r (Insulin-like growth factor 1 receptor) acts on Csf1r [NetworKIN; PMID 17570479]
- Insr acts on Csf1r [NetworKIN; PMID 17570479]
- Mecom induces transcription of Csf1r [ExTRI; PMID 8577711, 8585955, 9209363]
- A6HTZ6 induces transcription of Csf1r [ExTRI, GEREDB; PMID 9506963]
- Atf4 (Cyclic AMP-dependent transcription factor ATF-4) induces transcription of Csf1r [ExTRI; PMID 17347301]
- Bcl6 induces transcription of Csf1r [GEREDB; PMID 15860730]
- Cebpb (CCAAT/enhancer-binding protein beta) induces transcription of Csf1r [ExTRI, GEREDB; PMID 11866474]
- Cebpd (CCAAT/enhancer-binding protein delta) induces transcription of Csf1r [ExTRI; PMID 19179305]
- Egr1 induces transcription of Csf1r [ExTRI, JASPAR, PAZAR, DoRothEA confidence C; PMID 22772753]
- Epas1 induces transcription of Csf1r [ExTRI; PMID 20644254]
- Ewsr1 induces transcription of Csf1r [ExTRI; PMID 18453593]
- Fos (Protein c-Fos) induces transcription of Csf1r [GEREDB; PMID 7664671]
- Gfi1 induces transcription of Csf1r [ExTRI; PMID 19179305]
- Hsf1 represses transcription of Csf1r [ExTRI, GEREDB; PMID 11866474]
- Jun (Transcription factor Jun) induces transcription of Csf1r [GEREDB; PMID 9988737]
- Myc (Myc proto-oncogene protein) induces transcription of Csf1r [ExTRI; PMID 18281035]
- Spdef induces transcription of Csf1r [ExTRI; PMID 16357167]
- Transcription factors without a cited paper, each regulates transcription of Csf1r: A0A8I5ZMQ8, Gata2, Tal1, Tfap2c [PAZAR, DoRothEA confidence D]; Fli1 [ReMap, DoRothEA confidence D]; Lyl1 [ARACNe-GTEx, ReMap, DoRothEA confidence C]